Organism: Haloplasma contractile SSD-17B. Proteins placed by automatic annotation (unreviewed entries).

Member: thymidylate synthase (EC 2.1.1.45). Genes: thyA2 (HLPCO_000239, U2EF67)
  dUMP + (6R)-5,10-methylene-5,6,7,8-tetrahydrofolate = 7,8-dihydrofolate + dTMP [RHEA:12104]

Pathway: dTTP biosynthesis (pyrimidine metabolism) in Haloplasma contractile SSD-17B.
